# Other glycan degradation - Thermogutta terrifontis
KEGG pathway ttf00511
Organism: Thermogutta terrifontis (Prokaryotes > Bacteria > Planctomycetota > Thermogutta)
The steps and any description are KEGG's general ones. This genome's genes are matched to them by orthology.
Class: Metabolism > Glycan biosynthesis and metabolism

Genes:
* THTE_2055: Sialidase [K01186; EC 3.2.1.18]
* THTE_2789: Sialidase [K01186; EC 3.2.1.18]
* THTE_3824: Beta-galactosidase [K01190; EC 3.2.1.23]
* THTE_0494: Alpha-L-fucosidase [K01206; EC 3.2.1.51]
* THTE_4199: Alpha-L-fucosidase [K01206; EC 3.2.1.51]
* THTE_3267: L-asparaginase [K01444; EC 3.5.1.26]
